Citric acid cycle in Alloscardovia omnicolens F0580
Subsystem of AGORA2 Alloscardovia omnicolens F0580, a genome-scale metabolic model of Alloscardovia omnicolens F0580, version 2.01. It holds 6 reactions and 4 genes.

1. aconitase (half-reaction A, Citrate hydro-lyase), EC 4.2.1.3
   Citrate <-> cis-Aconitate + H2O  (cytosol)
   Genes: HMPREF9244_RS03355 and unknown gene

2. aconitase (half-reaction B, Isocitrate hydro-lyase), EC 4.2.1.3
   cis-Aconitate + H2O <-> Isocitrate  (cytosol)
   Genes: unknown gene and HMPREF9244_RS03355

3. fumarate reductase, EC 1.3.99.1
   2-Demethylmenaquinol 8 + Fumarate -> 2-Demethylmenaquinone 8 + Succinate  (cytosol)

4. succinyl-CoA synthetase (ADP-forming), EC 6.2.1.5
   ATP + CoA + Succinate <-> ADP + phosphate + Succinyl-CoA  (cytosol)
   Genes: HMPREF9244_RS05680 and HMPREF9244_RS05685

5. fumarate reductase, EC 1.3.99.1
   Fumarate + Ubiquinol-8 -> Ubiquinone-8 + Succinate  (cytosol)

6. Oxaloacetate synthase, reversible, EC 2.3.3.1, 2.3.3.3, 4.1.3.7
   Citrate + CoA + H+ <-> Acetyl-CoA + H2O + Oxaloacetate  (cytosol)
   Genes: HMPREF9244_RS03350